A KEGG organism pathway
Organism: Virgibacillus pantothenticus (Prokaryotes > Bacteria > Bacilli > Virgibacillus)
Genes are placed on KEGG's reference pathway by orthology. The organism may not use every step.

Reactions
Anthraniloyl-CoA => 2-Methylquinolin-4-ol. Anthraniloyl-CoA + 2 Malonyl-CoA <=> 2-Methylquinolin-4-ol + 3 CO2 + 3 CoA (R12049, EC 2.3.1.-). Catalysed by acyl carrier protein: acpP (KBP50_09940), acpP (KBP50_21195).
Phosphoenolpyruvate <=> 3-Phosphonopyruvate (R00661, EC 5.4.2.9). Catalysed by phosphoenolpyruvate phosphomutase: KBP50_14610.

This pathway is Biosynthesis of various antibiotics - Virgibacillus pantothenticus.
KEGG pathway vpt00998
Class: Metabolism > Biosynthesis of other secondary metabolites
